MapMan bin: Photosynthesis > photophosphorylation > photosystem II > assembly and maintenance > Psb28 protein
Species: Cyanidioschyzon merolae
Database: MapMan bin assignment (Mercator4 X4, Ensembl Plants 39)
Identifier: 1.1.1.3.10
Parent bin: Photosynthesis > photophosphorylation > photosystem II > assembly and maintenance

Genes assigned to this bin (1):
- psbW (photosystem II protein W)
